One subsystem of Roseitalea-porphyridii (paromita98/RECONSTRUCTION-OF-GENOME-SCALE-METABOLIC-MODEL), a genome-scale metabolic model of Roseitalea porphyridii: 6 reactions and 3 genes.

- MTTL + O-Acetyl-L-homoserine → H+ + L-Methionine + Acetate in the cytosol. O-acetyl-L-homoserine:methanethiol 3-amino-3-carboxypropyltransferase (EC 2.5.1.49), encoded by NZ_CP036532_1_1454709_1455923 or NZ_CP036532_1_393433_394596.
- O-Acetyl-L-homoserine + H2S → Acetate + Homocysteine in the cytosol. O-acetyl-L-homoserine:hydrogen sulfide S-(3-amino-3-carboxypropyl)transferase (EC 2.5.1.49), encoded by NZ_CP036532_1_1454709_1455923 or NZ_CP036532_1_393433_394596.
- methylthioribose-1-phosphate ⇌ methylthioribulose-1-phosphate in the cytosol. 5-Methylthio-5-deoxy-D-ribose-1-phosphate ketol-isomerase (EC 5.3.1.23), encoded by NZ_CP036532_1_2327238_2326150.
- O-Acetyl-L-serine + H2S2O3 + trdrd → H+ + Acetate + Sulfite + L-Cysteine + trdox in the cytosol. O3-acetyl-L-serine:thiosulfate 2-amino-2-carboxyethyltransferase (reducing, L-cysteine-forming) (EC 2.5.1.49), encoded by NZ_CP036532_1_1454709_1455923 or NZ_CP036532_1_393433_394596.
- 5-Deoxyribose-1-phosphate ⇌ 5-deoxy-D-ribulose-1-phosphate-c0 in the cytosol. S-methyl-5-thioribose-1-phosphate isomerase (EC 5.3.1.23), encoded by NZ_CP036532_1_2327238_2326150.
- 5-deoxy-D-ribulose-1-phosphate-c0 ⇌ Acetaldehyde + Glycerone-phosphate in the cytosol. 5-deoxyribulose-1-phosphate aldolase (EC 4.1.2.62), no gene assigned.

Genes: NZ_CP036532_1_1454709_1455923, NZ_CP036532_1_393433_394596, NZ_CP036532_1_2327238_2326150

Subsystem: S-methyl-5-thio-alpha-D-ribose 1-phosphate degradation III